One subsystem of 196024.108 (emmamglass/ProbioticsAndWomensHealth), a genome-scale metabolic model of Aeromonas dhakensis: 19 reactions and 36 genes.
The model file names no subsystems; reactions are grouped by the subsystem or pathway that their identifiers have in BiGG, VMH, KEGG or MetaCyc, so a group may be only a fragment of its pathway.
Identifiers like adh:CK627_17745 are KEGG genes, often of other species, which seem to stand in for this genome's matching genes.

1. Dahpsyn-Rxn.N, EC 2.5.1.54, 4.1.2.15
   Phosphoenolpyruvate + D-Erythrose4-phosphate + H2O => DAHP + Phosphate  (cytosol)
   Genes: adh:CK627_17745 or adh:CK627_13725 or ahd:AI20_04455 or ahd:AI20_05775

2. 3-Dehydroquinate-Synthase-Rxn.D, EC 4.2.3.4
   DAHP => Phosphate + 5-Dehydroquinate  (cytosol)
   Genes: ahd:AI20_03400

3. 3-DEHYDROQUINATE-DEHYDRATASE-RXN, EC 4.2.1.10
   5-Dehydroquinate <=> H2O + 3-Dehydroshikimate  (cytosol)
   Genes: adh:CK627_08995

4. Shikimate 5-Dehydrogenase, EC 1.1.1.25, 1.1.1.282
   NADP + Shikimate <=> 3-Dehydroshikimate + NADPH + H+  (cytosol)
   Genes: ahd:AI20_18145 or cap:CLDAP_13020

5. L-Arogenate hydro-lyase (decarboxylating), EC 4.2.1.51, 4.2.1.91
   Pretyrosine + H+ => H2O + CO2 + L-Phenylalanine  (cytosol)
   Genes: pru:PRU_0284 or rga:RGR602_PC00587 or cnc:CNE_1c17390 or pmeg:FNZ07_33140 or vej:VEJY3_15430 or adh:CK627_20695 or pge:LG71_10090 or otr:OTERR_28150 or anx:ACH33_05130 or rox:BV494_18615 or crz:D1345_09065 or ful:C4N20_13790 or bot:CIT37_31085

6. L-arogenate:2-oxoglutarate aminotransferase, EC 2.6.1.57, 2.6.1.78
   Oxaloacetate + Pretyrosine <=> L-Aspartate + Prephenate  (cytosol)
   Genes: aea:C2U39_18805

7. Prephenate Dehydratase, EC 4.2.1.51, 4.2.1.91
   Prephenate + H+ => H2O + CO2 + Phenylpyruvate  (cytosol)
   Genes: pru:PRU_0284 or rga:RGR602_PC00587 or cnc:CNE_1c17390 or pmeg:FNZ07_33140 or vej:VEJY3_15430 or adh:CK627_20695 or pge:LG71_10090 or otr:OTERR_28150 or anx:ACH33_05130 or rox:BV494_18615 or crz:D1345_09065 or ful:C4N20_13790 or bot:CIT37_31085

8. Prephenate Dehydrogenase, EC 1.3.1.12
   NAD + Prephenate => NADH + CO2 + p-hydroxyphenylpyruvate  (cytosol)
   Genes: adh:CK627_17740

9. ATP:shikimate 3-phosphotransferase, EC 2.7.1.71
   Shikimate + ATP <=> 3-phosphoshikimate + ADP + H+  (cytosol)
   Genes: aha:AHA_3189

10. 3-Phosphoshikimate 1-Carboxyvinyltransferase, EC 2.5.1.19
   Phosphoenolpyruvate + 3-phosphoshikimate => Phosphate + 5-O--1-Carboxyvinyl-3-phosphoshikimate  (cytosol)
   Genes: ahi:VU14_09525

11. Chorismate Synthase, EC 4.2.3.5
   5-O--1-Carboxyvinyl-3-phosphoshikimate => Chorismate + Phosphate  (cytosol)
   Genes: brv:CFK39_00005 or clap:NCTC11466_01257 or ahd:AI20_08760

12. ANS, EC 4.1.3.27
   L-Glutamine + Chorismate => Anthranilate + Pyruvate + L-Glutamate + H+  (cytosol)
   Genes: ahh:RY45_15110 or ptq:P700755_002550 or ahy:AHML_15660

13. ANPRT, EC 2.4.2.18
   Anthranilate + PRPP => PPi + H+ + N-5-phosphoribosyl-anthranilate  (cytosol)
   Genes: aha:AHA_2925 or daa:AKL17_1428

14. Pra Isomerase, EC 5.3.1.24
   N-5-phosphoribosyl-anthranilate <=> 1-(2-carboxyphenylamino)-1-deoxyribulose 5-phosphate  (cytosol)
   Genes: ahj:V469_06915

15. 1-(2-Carboxyphenylamino)-1-deoxy-D-ribulose-5-phosphate, EC 4.1.1.48
   1-(2-carboxyphenylamino)-1-deoxyribulose 5-phosphate + H+ => Indoleglycerol phosphate + H2O + CO2  (cytosol)
   Genes: ahj:V469_06915

16. (1S,2R)-1-C-(Indol-3-Yl)Glycerol 3-Phosphate D-Glyceraldehyde-3-Phosphate-Lyase, EC 4.1.2.8, 4.2.1.20
   Indoleglycerol phosphate <=> indol + Glyceraldehyde3-phosphate  (cytosol)
   Genes: avr:B565_2827 or aha:AHA_2927

17. L-Serine hydro-lyase (adding indoleglycerol-phosphate), EC 4.2.1.122, 4.2.1.20
   L-Serine + indol => L-Tryptophan + H2O  (cytosol)
   Genes: avr:B565_2827 or aha:AHA_2927

18. Chorismate Pyruvate-Lyase (Amino-Accepting; Anthranilate-Forming), EC 4.1.3.27
   NH3 + Chorismate => H2O + Pyruvate + H+ + Anthranilate  (cytosol)
   Genes: ahh:RY45_15110 or ptq:P700755_002550 or ahy:AHML_15660

19. Chorismate Mutase, EC 5.4.99.5
   Chorismate => Prephenate  (cytosol)
   Genes: adh:CK627_20695 or adh:CK627_17740

Genes: adh:CK627_17745, adh:CK627_13725, ahd:AI20_04455, ahd:AI20_05775, brv:CFK39_00005, clap:NCTC11466_01257, ahd:AI20_08760, pru:PRU_0284, rga:RGR602_PC00587, cnc:CNE_1c17390, pmeg:FNZ07_33140, vej:VEJY3_15430, adh:CK627_20695, pge:LG71_10090, otr:OTERR_28150, anx:ACH33_05130, rox:BV494_18615, crz:D1345_09065, ful:C4N20_13790, bot:CIT37_31085, ahj:V469_06915, ahh:RY45_15110, ptq:P700755_002550, ahy:AHML_15660, aea:C2U39_18805, aha:AHA_3189, ahi:VU14_09525, adh:CK627_17740, ahd:AI20_18145, cap:CLDAP_13020, avr:B565_2827, aha:AHA_2927, adh:CK627_08995, aha:AHA_2925, daa:AKL17_1428, ahd:AI20_03400

Subsystem: Phenylalanine, tyrosine and tryptophan biosynthesis